Riboflavin metabolism - Vibrio ostreae
KEGG pathway vos00740
Organism: Vibrio ostreae (Prokaryotes > Bacteria > other Gammaproteobacteria > Vibrio)
The steps and any description are KEGG's general ones. This genome's genes are matched to them by orthology.
Class: Metabolism > Metabolism of cofactors and vitamins

[Riboflavin biosynthesis, plants and bacteria, GTP => riboflavin/FMN/FAD (module M00125, complete in this genome)]
1) GTP => 2,5-Diamino-6-(5-phospho-D-ribosylamino)pyrimidin-4(3H)-one. GTP + 4 H2O <=> Formate + 2,5-Diamino-6-(5-phospho-D-ribosylamino)pyrimidin-4(3H)-one + 2 Orthophosphate (R00425, EC 3.5.4.25). Catalysed by GTP cyclohydrolase II: KNV97_10275; 3,4-dihydroxy 2-butanone 4-phosphate synthase / GTP cyclohydrolase II: ribB (KNV97_06570), ribB (KNV97_10025).
2) 2,5-Diamino-6-(5-phospho-D-ribosylamino)pyrimidin-4(3H)-one => 5-Amino-6-(5'-phosphoribosylamino)uracil. 2,5-Diamino-6-(5-phospho-D-ribosylamino)pyrimidin-4(3H)-one + H2O <=> 5-Amino-6-(5'-phosphoribosylamino)uracil + Ammonia (R03459, EC 3.5.4.26). Catalysed by diaminohydroxyphosphoribosylaminopyrimidine deaminase / 5-amino-6-(5-phosphoribosylamino)uracil reductase: ribD (KNV97_06560).
3) 5-Amino-6-(5'-phosphoribosylamino)uracil => 5-Amino-6-(5'-phospho-D-ribitylamino)uracil. 5-Amino-6-(5'-phospho-D-ribitylamino)uracil + NADP+ <=> 5-Amino-6-(5'-phosphoribosylamino)uracil + NADPH + H+ (R03458, EC 1.1.1.193). Catalysed by diaminohydroxyphosphoribosylaminopyrimidine deaminase / 5-amino-6-(5-phosphoribosylamino)uracil reductase: ribD.
4) 5-Amino-6-(5'-phospho-D-ribitylamino)uracil => 5-Amino-6-(1-D-ribitylamino)uracil. 5-Amino-6-(5'-phospho-D-ribitylamino)uracil + H2O <=> 5-Amino-6-(1-D-ribitylamino)uracil + Orthophosphate (R07280, EC 3.1.3.104). Catalysed by FMN hydrolase / 5-amino-6-(5-phospho-D-ribitylamino)uracil phosphatase: yigB (KNV97_19285).
5) New starting compound: D-Ribulose 5-phosphate => L-3,4-Dihydroxybutan-2-one 4-phosphate. D-Ribulose 5-phosphate <=> L-3,4-Dihydroxybutan-2-one 4-phosphate + Formate (R07281, EC 4.1.99.12). Catalysed by 3,4-dihydroxy 2-butanone 4-phosphate synthase: ribB (KNV97_04585); 3,4-dihydroxy 2-butanone 4-phosphate synthase / GTP cyclohydrolase II: ribB.
6) 5-Amino-6-(1-D-ribitylamino)uracil + L-3,4-Dihydroxybutan-2-one 4-phosphate => 6,7-Dimethyl-8-(D-ribityl)lumazine. 5-Amino-6-(1-D-ribitylamino)uracil + L-3,4-Dihydroxybutan-2-one 4-phosphate <=> 6,7-Dimethyl-8-(D-ribityl)lumazine + 2 H2O + Orthophosphate (R04457, EC 2.5.1.78). Catalysed by 6,7-dimethyl-8-ribityllumazine synthase: ribE (KNV97_06575).
7) 6,7-Dimethyl-8-(D-ribityl)lumazine => Riboflavin. 2 6,7-Dimethyl-8-(D-ribityl)lumazine <=> Riboflavin + 5-Amino-6-(1-D-ribitylamino)uracil (R00066, EC 2.5.1.9). Catalysed by riboflavin synthase: KNV97_06565.
8) Riboflavin => FMN. ATP + Riboflavin <=> ADP + FMN (R00549, EC 2.7.1.26). Catalysed by riboflavin kinase / FMN adenylyltransferase: ribF (KNV97_21615).
9) FMN => FAD. ATP + FMN <=> Diphosphate + FAD (R00161, EC 2.7.7.2). Catalysed by riboflavin kinase / FMN adenylyltransferase: ribF.

[Further reactions]
* FMN => Riboflavin. FMN + H2O <=> Riboflavin + Orthophosphate (R00548, EC 3.1.3.102). Catalysed by FMN hydrolase / 5-amino-6-(5-phospho-D-ribitylamino)uracil phosphatase: yigB.
* Riboflavin => Reduced riboflavin. Reduced riboflavin + NADP+ <=> Riboflavin + NADPH + H+ (R05707, EC 1.5.1.41). Catalysed by NAD(P)H-flavin reductase: fre (KNV97_17570).
* FMN => Reduced FMN. Reduced FMN + NAD+ <=> FMN + NADH + H+ (R05705, EC 1.5.1.41). Catalysed by NAD(P)H-flavin reductase: fre.
* Reduced FMN => Dimethylbenzimidazole. Reduced FMN + Oxygen <=> Dimethylbenzimidazole + D-Erythrose 4-phosphate + H2O (R09083, EC 1.13.11.79). Catalysed by 5,6-dimethylbenzimidazole synthase: bluB (KNV97_03005).
* Dimethylallyl phosphate + Reduced FMN => Prenylated FMNH2. Dimethylallyl phosphate + Reduced FMN <=> Prenylated FMNH2 + Orthophosphate (R11225, EC 2.5.1.129). Catalysed by flavin prenyltransferase: KNV97_20560, KNV97_02510.
* FMN => Reduced FMN. Reduced FMN + NADP+ <=> FMN + NADPH + H+ (R05706, EC 1.5.1.38). Catalysed by FMN reductase (NADPH): nfsA (KNV97_06380).
* Riboflavin => Reduced riboflavin. Reduced riboflavin + NAD+ <=> Riboflavin + NADH + H+ (R09750, EC 1.5.1.41). Catalysed by NAD(P)H-flavin reductase: fre.
* Dimethylallyl diphosphate => Dimethylallyl phosphate. Dimethylallyl diphosphate + H2O <=> Dimethylallyl phosphate + Orthophosphate (R12896, EC 3.6.1.-). Catalysed by ADP-ribose diphosphatase: nudF (KNV97_21105), KNV97_02730.
* Prenol => Dimethylallyl phosphate. Prenol + ATP <=> Dimethylallyl phosphate + ADP (R12897, EC 2.7.1.-). Catalysed by hydroxyethylthiazole kinase: thiM (KNV97_09090).

[Compounds on the reference map, across all species]
FAD; GTP; FMN; D-Ribulose 5-phosphate; Dimethylallyl diphosphate; Riboflavin; Ribitol; Reduced riboflavin; 5-Amino-6-(5'-phosphoribosylamino)uracil; 2,5-Diamino-6-(5-phospho-D-ribosylamino)pyrimidin-4(3H)-one; FADH2; Prenol; Lumichrome; Reduced FMN; Dimethylbenzimidazole; 6,7-Dimethyl-8-(D-ribityl)lumazine; 5-Amino-6-(5'-phospho-D-ribitylamino)uracil; 5-Amino-6-(1-D-ribitylamino)uracil; 7-Hydroxy-6-methyl-8-ribityllumazine; L-3,4-Dihydroxybutan-2-one 4-phosphate; 2-Amino-5-formylamino-6-(5-phospho-D-ribosylamino)pyrimidin-4(3H)-one; 2,5-Diamino-6-(5-phospho-D-ribitylamino)pyrimidin-4(3H)-one; Dimethylallyl phosphate; Prenylated FMNH2

[Modules complete in this genome]
* Riboflavin biosynthesis, plants and bacteria, GTP => riboflavin/FMN/FAD (M00125)

[Related pathways]
* Pentose phosphate pathway; Pentose and glucuronate interconversions; Purine metabolism; Porphyrin metabolism; Terpenoid backbone biosynthesis
